Organism: Asparagus officinalis
Source: MapMan bin assignment (PLAZA 5.0)

Genes assigned to this bin (1):
- evm.TU.AsparagusV1_07.427.V1.1

MapMan bin: Cell cycle organisation > mitosis and meiosis > metaphase to anaphase transition > Anaphase-Promoting Complex/Cyclosome (APC/C)-dependent ubiquitination > APC/C E3 ubiquitin protein ligase complex > platform subcomplex > component APC1
Identifier: 13.3.3.1.1.1.1
Parent bin: Cell cycle organisation > mitosis and meiosis > metaphase to anaphase transition > Anaphase-Promoting Complex/Cyclosome (APC/C)-dependent ubiquitination > APC/C E3 ubiquitin protein ligase complex > platform subcomplex
